MapMan bin: Amino acid metabolism > biosynthesis > aspartate family > aspartate-derived amino acids > lysine > LL-diaminopimelate aminotransferase
Species: Secale cereale
Database: MapMan bin assignment (PLAZA 5.0)
Identifier: 4.1.2.2.3.3
Parent bin: Amino acid metabolism > biosynthesis > aspartate family > aspartate-derived amino acids > lysine

Genes assigned to this bin (2):
- GWHGASIY039158
- GWHGASIY041387
